Organism: Saccharomyces cerevisiae S288C
Source: YeastCyc 27.5
This pathway was predicted computationally in this organism.

Steps:
1. a CDP-diacylglycerol + myo-inositol => a 1-phosphatidyl-1D-myo-inositol + CMP + H+ (EC 2.7.8.11)
   enzyme: phosphatidylinositol synthase, encoded by PIS1 (YPR113W); evidence: experimental, PMID 3031032

Genes (1): PIS1

Pathway name: phosphatidylinositol biosynthesis II (eukaryotes)

Identifier: PWY-7625
Synonyms: L-1-phosphatidyl-inositol biosynthesis II (eukaryotes)
Pathway class: Phosphatidylinositol Biosynthesis
Linked pathways: a CDP-diacylglycerol -> CDP-diacylglycerol biosynthesis I; myo-inositol -> myo-inositol biosynthesis
Evidence: computational
